A KEGG organism pathway
Organism: Pseudoalteromonas issachenkonii (Prokaryotes > Bacteria > other Gammaproteobacteria > Pseudoalteromonas)
Projected from a reference pathway through KEGG orthologs, so not all of it need apply to this organism.
Only part of this genome's gene assignments is listed here.

## Reactions
* Pyruvate => (S)-2-Acetolactate. (S)-2-Acetolactate + CO2 <=> 2 Pyruvate (R00226, EC 2.2.1.6). Catalysed by acetolactate synthase II small subunit: PI2015_0252.
* 2-Oxobutanoate => (S)-2-Aceto-2-hydroxybutanoate. Pyruvate + 2-Oxobutanoate <=> (S)-2-Aceto-2-hydroxybutanoate + CO2 (R08648, EC 2.2.1.6). Catalysed by acetolactate synthase II small subunit: PI2015_0252.
* L-Threonine => 2-Oxobutanoate. L-Threonine <=> 2-Oxobutanoate + Ammonia (R00996, EC 4.3.1.19). Catalysed by threonine dehydratase: PI2015_0254.
* 3-Methyl-2-oxobutanoic acid <=> L-Valine. L-Valine + Pyruvate <=> 3-Methyl-2-oxobutanoic acid + L-Alanine (R01215, EC 2.6.1.66). Catalysed by alanine-synthesizing transaminase: PI2015_1615.

This pathway is Valine, leucine and isoleucine biosynthesis - Pseudoalteromonas issachenkonii.
KEGG pathway pia00290
Class: Metabolism > Amino acid metabolism

## Modules complete in this genome
* Valine/isoleucine biosynthesis, pyruvate => valine / 2-oxobutanoate => isoleucine (M00019)
* Isoleucine biosynthesis, threonine => 2-oxobutanoate => isoleucine (M00570)
